Organism: Larus smithsonianus. Proteins placed by automatic annotation (unreviewed entries).

Sub-pathway: lanosterol from farnesyl diphosphate
Step 1 of 3: squalene synthase (EC 2.5.1.21). Genes: Fdft1 (LARSMI_R09589, A0A852GP07)
  2 (2E,6E)-farnesyl diphosphate + NADH + H(+) = squalene + 2 diphosphate + NAD(+) [RHEA:32299]
  2 (2E,6E)-farnesyl diphosphate + NADPH + H(+) = squalene + 2 diphosphate + NADP(+) [RHEA:32295]
  presqualene diphosphate + NADH + H(+) = squalene + diphosphate + NAD(+) [RHEA:22228]
  2 (2E,6E)-farnesyl diphosphate = presqualene diphosphate + diphosphate [RHEA:22672]
  presqualene diphosphate + NADPH + H(+) = squalene + diphosphate + NADP(+) [RHEA:22232]
Step 2 of 3: squalene monooxygenase (EC 1.14.14.17). Genes: Sqle (LARSMI_R02102, A0A852GGH1)
  squalene + reduced [NADPH--hemoprotein reductase] + O2 = (S)-2,3-epoxysqualene + oxidized [NADPH--hemoprotein reductase] + H2O + H(+) [RHEA:25282]

Pathway: lanosterol biosynthesis (terpene metabolism) in Larus smithsonianus.
